Pathway: RNA degradation - Algibacter luteus
KEGG pathway alut03018
Organism: Algibacter luteus (Prokaryotes > Bacteria > Bacteroidota > Algibacter)
The steps and any description are KEGG's general ones. This genome's genes are matched to them by orthology.
Only part of this genome's gene assignments is listed here.
Class: Genetic Information Processing > Folding, sorting and degradation

Genes
  pfkA (O5O44_08675): 6-phosphofructokinase [K00850; EC 2.7.1.11]
  O5O44_14635: ATP-dependent 6-phosphofructokinase [K00850; EC 2.7.1.11]
  ppk1 (O5O44_08970): polyphosphate kinase 1 [K00937; EC 2.7.4.1]
  O5O44_13450: polyribonucleotide nucleotidyltransferase [K00962; EC 2.7.7.8]
  eno (O5O44_04260): phosphopyruvate hydratase [K01689; EC 4.2.1.11]
  rho (O5O44_06060): transcription termination factor Rho [K03628]
  O5O44_07585: RecQ family ATP-dependent DNA helicase [K03654; EC 5.6.2.4]
  recQ (O5O44_12105): DNA helicase RecQ [K03654; EC 5.6.2.4]
  groL (O5O44_14825): chaperonin GroEL [K04077; EC 5.6.1.7]
  O5O44_05935: DEAD/DEAH box helicase [K05592; EC 5.6.2.7]
  O5O44_08135: DEAD/DEAH box helicase [K11927; EC 5.6.2.7]
  O5O44_12480: DEAD/DEAH box helicase [K11927; EC 5.6.2.7]
  O5O44_12945: DEAD/DEAH box helicase [K11927; EC 5.6.2.7]
  rnr (O5O44_01395): ribonuclease R [K12573; EC 3.1.13.1]
  rny (O5O44_11350): ribonucrease Y [K18682; EC 3.1.-.-]
  ppk2 (O5O44_13875): polyphosphate kinase 2 [K22468; EC 2.7.4.34]
